TRNA-queuosine biosynthesis in Gordonia sihwensis NBRC 108236

Class: tRNA modification. Proteins placed by automatic annotation (unreviewed entries).

Member: tRNA-guanosine(34) preQ1 transglycosylase (EC 2.4.2.29). Genes: tgt (GSI01S_28_00110, L7LPI7)
  7-aminomethyl-7-carbaguanine + guanosine(34) in tRNA = 7-aminomethyl-7-carbaguanosine(34) in tRNA + guanine [RHEA:24104]
